Organism: Phyllostachys edulis
Source: MapMan bin assignment (PLAZA 5.0)

Genes assigned to this bin (10):
PH02Gene11491, PH02Gene00195, PH02Gene06347, PH02Gene41707, PH02Gene06366, PH02Gene17359, PH02Gene33241, PH02Gene03526, PH02Gene07649, PH02Gene29411

MapMan bin: RNA biosynthesis > organelle machinery > transcriptional regulation > basal transcription factor (Sigma)
Identifier: 15.6.2.1
Parent bin: RNA biosynthesis > organelle machinery > transcriptional regulation
